# Integrin signaling - Neurospora tetrasperma
KEGG pathway nte04518
Organism: Neurospora tetrasperma (Eukaryotes > Fungi > Ascomycetes > Sordariomycetes)
Genes are placed on KEGG's reference pathway by orthology. The organism may not use every step.

## Genes
NEUTE1DRAFT_118459 (NEUTE1DRAFT118459): small GTPase [K04392]
NEUTE1DRAFT_81132 (NEUTE1DRAFT81132): cell division control protein 42 [K04393]
NEUTE1DRAFT_115704 (NEUTE1DRAFT115704): hypothetical protein [K03083; EC 2.7.11.26]
NEUTE1DRAFT_148627 (NEUTE1DRAFT148627): phosphatidylinositol 3-kinase tor2 [K07203; EC 2.7.11.1]
